# Biosynthesis of unsaturated fatty acids - Dokdonella koreensis
KEGG pathway dko01040
Organism: Dokdonella koreensis (Prokaryotes > Bacteria > other Gammaproteobacteria > Dokdonella)
Derived from the reference map by orthology, which does not show that the pathway is active here.
Class: Metabolism > Lipid metabolism

## Reactions
Palmitoyl-CoA => Hexadecanoic acid. Palmitoyl-CoA + H2O <=> CoA + Hexadecanoic acid (R01274, EC 3.1.2.2, 3.1.2.20, 3.1.2.-). Catalysed by acyl-CoA thioesterase I: I596_470; acyl-CoA thioesterase II: I596_1422.
Stearoyl-CoA => Oleoyl-CoA. Stearoyl-CoA + 2 Ferrocytochrome b5 + Oxygen + 2 H+ <=> Oleoyl-CoA + 2 Ferricytochrome b5 + 2 H2O (R02222, EC 1.14.19.1). Catalysed by stearoyl-CoA desaturase (Delta-9 desaturase): I596_3431.
Palmitoyl-CoA => Palmitoleoyl-CoA. Palmitoyl-CoA + 2 Ferrocytochrome b5 + Oxygen + 2 H+ <=> Palmitoleoyl-CoA + 2 Ferricytochrome b5 + 2 H2O (R12173, EC 1.14.19.1). Catalysed by stearoyl-CoA desaturase (Delta-9 desaturase): I596_3431.
